MapMan bin: Secondary metabolism > terpenoids > cycloartenol biosynthesis
Species: Lotus japonicus
Database: MapMan bin assignment (PLAZA 5.0)
Identifier: 9.1.5
Parent bin: Secondary metabolism > terpenoids
Child terms with annotated genes: Secondary metabolism > terpenoids > cycloartenol biosynthesis > squalene synthase (1); Secondary metabolism > terpenoids > cycloartenol biosynthesis > squalene epoxidase (7); Secondary metabolism > terpenoids > cycloartenol biosynthesis > cycloartenol synthase (1)

Secondary metabolism > terpenoids > cycloartenol biosynthesis > squalene synthase (1):
- Lj3g0009255

Secondary metabolism > terpenoids > cycloartenol biosynthesis > squalene epoxidase (7):
- Lj1g0019713
- Lj4g0009126
- Lj4g0016542
- Lj4g0027627
- Lj5g0009397
- Lj6g0000740
- Lj6g0015048

Secondary metabolism > terpenoids > cycloartenol biosynthesis > cycloartenol synthase (1):
Lj2g0015183
